# Chromatin organisation > DNA methylation > RNA-directed DNA methylation (RdDM) pathway > downstream SUVH-DNAJ methylation reader complex

Organism: Zea mays
Source: MapMan bin assignment (MapMan store resource 537)

Chromatin organisation > DNA methylation > RNA-directed DNA methylation (RdDM) pathway > downstream SUVH-DNAJ methylation reader complex > methylated DNA binding component SUVH1/3 (5):
LOC103650383 LOC542102 LOC541980 LOC542085 LOC100280164

Identifier: 12.5.1.16
Parent bin: Chromatin organisation > DNA methylation > RNA-directed DNA methylation (RdDM) pathway
Child terms with annotated genes: Chromatin organisation > DNA methylation > RNA-directed DNA methylation (RdDM) pathway > downstream SUVH-DNAJ methylation reader complex > methylated DNA binding component SUVH1/3 (5)
